A KEGG organism pathway
Organism: Treponema pedis (Prokaryotes > Bacteria > Spirochaetota > Treponema)
Derived from the reference map by orthology, which does not show that the pathway is active here.

Genes:
- fliE (TPE_2108): flagellar hook-basal body protein FliE [K02408]
- fliF (TPE_2107): flagellar MS-ring protein [K02409]
- fliG (TPE_2106): flagellar motor switch protein G [K02410]
- TPE_2792: flagellar motor switch protein FliG [K02410]
- fliH (TPE_2105): flagellar assembly protein H [K02411]
- fliI (TPE_2104): flagellum-specific ATP synthase FliI [K02412; EC 7.4.2.8]
- TPE_2103: flagellar protein FliJ [K02413]
- fliL (TPE_0605): flagellar basal body-associated protein FliL [K02415]
- TPE_1673: flagellar protein FliL-like protein [K02415]
- fliM (TPE_0604): flagellar motor switch protein FliM [K02416]
- fliY (TPE_0603): bifunctional chemotaxis protein CheC/flagellarmotor switch protein FliY [K02417]
- TPE_0602: hypothetical protein [K02418]
- fliP (TPE_0601): flagellar biosynthesis protein FliP [K02419]
- fliQ (TPE_1119): flagellar biosynthetic protein FliQ [K02420]
- fliR (TPE_1120): flagellar biosynthetic protein FliR [K02421]
- flhA (TPE_1122): flagellar biosynthesis protein FlhA [K02400]
- flhB (TPE_1121): flagellar biosynthesis protein FlhB [K02401]
- flgB (TPE_2110): flagellar basal-body rod protein FlgB [K02387]
- flgC (TPE_2109): flagellar basal body rod protein FlgC [K02388]
- flgD (TPE_0610): flagellar basal body rod modification protein [K02389]
- flgE (TPE_0609): flagellar hook protein FlgE [K02390]
- flgG-1 (TPE_2254): flagellar basal-body rod protein FlgG [K02391]
- flgG (TPE_2793): flagellar basal body rod protein FlgG [K02392]
- TPE_2794: flagellar protein [K02395]
- flgK (TPE_0553): flagellar hook-associated protein FlgK [K02396]
- TPE_0554: flagellar hook-associated protein FlgL [K02397]
- TPE_2046: flagellar filament core protein [K02406]
- TPE_2205: flagellar filament core protein [K02406]
- TPE_2206: flagellar filament core protein [K02406]
- fliD (TPE_2208): flagellar hook-associated protein FliD [K02407]
- fliS (TPE_0852): flagellar protein FliS [K02422]
- motA (TPE_0607): motility protein A [K02556]
- motB (TPE_0606): flagellar motor protein MotB [K02557]
- TPE_0176: RNA polymerase sigma-70 factor [K03086]
- TPE_1781: RNA polymerase sigma factor RpoD [K03086]
- TPE_0543: sigma-70 family RNA polymerase sigma factor [K03086]
- TPE_1902: RNA polymerase sigma-54 factor [K03092]
- fliA (TPE_0572): RNA polymerase sigma factor WhiG [K02405]

This pathway is Flagellar assembly - Treponema pedis.
KEGG pathway tped02040
Class: Cellular Processes > Cell motility
